ecModel (Yeast-Species-GEMs, ec_Schizosaccharomyces_pombe_GEM): Phosphatidylinositol signaling system (part 2 of 4)
Organism: Schizosaccharomyces pombe
390 reactions and 20 genes.

83. PI 4-P phosphatase (1-18:0, 2-16:1), Golgi membrane (No1) (r_3170No1)
   H2O [Golgi membrane] + 1-phosphatidyl-1D-myo-inositol 4-phosphate (1-18:0, 2-16:1) [Golgi membrane] + 2.5253e-05 prot_O60162 [cytoplasm] -> phosphate [Golgi membrane] + 1-phosphatidyl-1D-myo-inositol (1-18:0, 2-16:1) [Golgi membrane]
   Genes: SAC1 [YG23_SCHPO]

84. PI 3-P phosphatase (1-18:1, 2-16:1), Golgi membrane (No1) (r_3139No1)
   H2O [Golgi membrane] + 1-phosphatidyl-1D-myo-inositol 3-phosphate (1-18:1, 2-16:1) [Golgi membrane] + 2.5253e-05 prot_O60162 [cytoplasm] -> phosphate [Golgi membrane] + 1-phosphatidyl-1D-myo-inositol (1-18:1, 2-16:1) [Golgi membrane]
   Genes: SAC1 [YG23_SCHPO]

85. phosphatidylinositol 4-kinase (1-18:1, 2-16:1), Golgi membrane (No1) (r_2839No1)
   ATP [Golgi membrane] + 1-phosphatidyl-1D-myo-inositol (1-18:1, 2-16:1) [Golgi membrane] + 0.00010028 prot_Q09711 [cytoplasm] + 0.00010028 prot_Q10366 [cytoplasm] -> H+ [Golgi membrane] + ADP [Golgi membrane] + 1-phosphatidyl-1D-myo-inositol 4-phosphate (1-18:1, 2-16:1) [Golgi membrane]
   Genes: FRQ1 [NCS1_SCHPO] and PIK1 [PIK1_SCHPO]

86. PI 4-P phosphatase (1-18:1, 2-16:1), Golgi membrane (No1) (r_3171No1)
   H2O [Golgi membrane] + 1-phosphatidyl-1D-myo-inositol 4-phosphate (1-18:1, 2-16:1) [Golgi membrane] + 2.5253e-05 prot_O60162 [cytoplasm] -> phosphate [Golgi membrane] + 1-phosphatidyl-1D-myo-inositol (1-18:1, 2-16:1) [Golgi membrane]
   Genes: SAC1 [YG23_SCHPO]

87. PI 3-P phosphatase (1-16:0, 2-18:1), Golgi membrane (No1) (r_3140No1)
   H2O [Golgi membrane] + 1-phosphatidyl-1D-myo-inositol 3-phosphate (1-16:0, 2-18:1) [Golgi membrane] + 2.5253e-05 prot_O60162 [cytoplasm] -> phosphate [Golgi membrane] + 1-phosphatidyl-1D-myo-inositol (1-16:0, 2-18:1) [Golgi membrane]
   Genes: SAC1 [YG23_SCHPO]

88. phosphatidylinositol 4-kinase (1-16:0, 2-18:1), Golgi membrane (No1) (r_2840No1)
   ATP [Golgi membrane] + 1-phosphatidyl-1D-myo-inositol (1-16:0, 2-18:1) [Golgi membrane] + 0.00010028 prot_Q09711 [cytoplasm] + 0.00010028 prot_Q10366 [cytoplasm] -> H+ [Golgi membrane] + ADP [Golgi membrane] + 1-phosphatidyl-1D-myo-inositol 4-phosphate (1-16:0, 2-18:1) [Golgi membrane]
   Genes: FRQ1 [NCS1_SCHPO] and PIK1 [PIK1_SCHPO]

89. PI 4-P phosphatase (1-16:0, 2-18:1), Golgi membrane (No1) (r_3172No1)
   H2O [Golgi membrane] + 1-phosphatidyl-1D-myo-inositol 4-phosphate (1-16:0, 2-18:1) [Golgi membrane] + 2.5253e-05 prot_O60162 [cytoplasm] -> phosphate [Golgi membrane] + 1-phosphatidyl-1D-myo-inositol (1-16:0, 2-18:1) [Golgi membrane]
   Genes: SAC1 [YG23_SCHPO]

90. PI 3-P phosphatase (1-16:1, 2-18:1), Golgi membrane (No1) (r_3141No1)
   H2O [Golgi membrane] + 1-phosphatidyl-1D-myo-inositol 3-phosphate (1-16:1, 2-18:1) [Golgi membrane] + 2.5253e-05 prot_O60162 [cytoplasm] -> phosphate [Golgi membrane] + 1-phosphatidyl-1D-myo-inositol (1-16:1, 2-18:1) [Golgi membrane]
   Genes: SAC1 [YG23_SCHPO]

91. phosphatidylinositol 4-kinase (1-16:1, 2-18:1), Golgi membrane (No1) (r_2841No1)
   ATP [Golgi membrane] + 1-phosphatidyl-1D-myo-inositol (1-16:1, 2-18:1) [Golgi membrane] + 0.00010028 prot_Q09711 [cytoplasm] + 0.00010028 prot_Q10366 [cytoplasm] -> H+ [Golgi membrane] + ADP [Golgi membrane] + 1-phosphatidyl-1D-myo-inositol 4-phosphate (1-16:1, 2-18:1) [Golgi membrane]
   Genes: FRQ1 [NCS1_SCHPO] and PIK1 [PIK1_SCHPO]

92. PI 4-P phosphatase (1-16:1, 2-18:1), Golgi membrane (No1) (r_3173No1)
   H2O [Golgi membrane] + 1-phosphatidyl-1D-myo-inositol 4-phosphate (1-16:1, 2-18:1) [Golgi membrane] + 2.5253e-05 prot_O60162 [cytoplasm] -> phosphate [Golgi membrane] + 1-phosphatidyl-1D-myo-inositol (1-16:1, 2-18:1) [Golgi membrane]
   Genes: SAC1 [YG23_SCHPO]

93. PI 3-P phosphatase (1-18:0, 2-18:1), Golgi membrane (No1) (r_3142No1)
   H2O [Golgi membrane] + 1-phosphatidyl-1D-myo-inositol 3-phosphate (1-18:0, 2-18:1) [Golgi membrane] + 2.5253e-05 prot_O60162 [cytoplasm] -> phosphate [Golgi membrane] + 1-phosphatidyl-1D-myo-inositol (1-18:0, 2-18:1) [Golgi membrane]
   Genes: SAC1 [YG23_SCHPO]

94. phosphatidylinositol 4-kinase (1-18:0, 2-18:1), Golgi membrane (No1) (r_2842No1)
   ATP [Golgi membrane] + 1-phosphatidyl-1D-myo-inositol (1-18:0, 2-18:1) [Golgi membrane] + 0.00010028 prot_Q09711 [cytoplasm] + 0.00010028 prot_Q10366 [cytoplasm] -> H+ [Golgi membrane] + ADP [Golgi membrane] + 1-phosphatidyl-1D-myo-inositol 4-phosphate (1-18:0, 2-18:1) [Golgi membrane]
   Genes: FRQ1 [NCS1_SCHPO] and PIK1 [PIK1_SCHPO]

95. PI 4-P phosphatase (1-18:0, 2-18:1), Golgi membrane (No1) (r_3174No1)
   H2O [Golgi membrane] + 1-phosphatidyl-1D-myo-inositol 4-phosphate (1-18:0, 2-18:1) [Golgi membrane] + 2.5253e-05 prot_O60162 [cytoplasm] -> phosphate [Golgi membrane] + 1-phosphatidyl-1D-myo-inositol (1-18:0, 2-18:1) [Golgi membrane]
   Genes: SAC1 [YG23_SCHPO]

96. PI 3-P phosphatase (1-18:1, 2-18:1), Golgi membrane (No1) (r_3143No1)
   H2O [Golgi membrane] + 1-phosphatidyl-1D-myo-inositol 3-phosphate (1-18:1, 2-18:1) [Golgi membrane] + 2.5253e-05 prot_O60162 [cytoplasm] -> phosphate [Golgi membrane] + 1-phosphatidyl-1D-myo-inositol (1-18:1, 2-18:1) [Golgi membrane]
   Genes: SAC1 [YG23_SCHPO]

97. phosphatidylinositol 4-kinase (1-18:1, 2-18:1), Golgi membrane (No1) (r_2843No1)
   ATP [Golgi membrane] + 1-phosphatidyl-1D-myo-inositol (1-18:1, 2-18:1) [Golgi membrane] + 0.00010028 prot_Q09711 [cytoplasm] + 0.00010028 prot_Q10366 [cytoplasm] -> H+ [Golgi membrane] + ADP [Golgi membrane] + 1-phosphatidyl-1D-myo-inositol 4-phosphate (1-18:1, 2-18:1) [Golgi membrane]
   Genes: FRQ1 [NCS1_SCHPO] and PIK1 [PIK1_SCHPO]

98. PI 4-P phosphatase (1-18:1, 2-18:1), Golgi membrane (No1) (r_3175No1)
   H2O [Golgi membrane] + 1-phosphatidyl-1D-myo-inositol 4-phosphate (1-18:1, 2-18:1) [Golgi membrane] + 2.5253e-05 prot_O60162 [cytoplasm] -> phosphate [Golgi membrane] + 1-phosphatidyl-1D-myo-inositol (1-18:1, 2-18:1) [Golgi membrane]
   Genes: SAC1 [YG23_SCHPO]

99. PI 4-P phosphatase (1-16:0, 2-16:1), ER membrane (No1) (r_3160No1)
   H2O [endoplasmic reticulum membrane] + 1-phosphatidyl-1D-myo-inositol 4-phosphate (1-16:0, 2-16:1) [endoplasmic reticulum membrane] + 2.5253e-05 prot_O60162 [cytoplasm] -> phosphate [endoplasmic reticulum membrane] + 1-phosphatidyl-1D-myo-inositol (1-16:0, 2-16:1) [endoplasmic reticulum membrane]
   Genes: SAC1 [YG23_SCHPO]

100. PI 4-P phosphatase (1-16:1, 2-16:1), ER membrane (No1) (r_3161No1)
   H2O [endoplasmic reticulum membrane] + 1-phosphatidyl-1D-myo-inositol 4-phosphate (1-16:1, 2-16:1) [endoplasmic reticulum membrane] + 2.5253e-05 prot_O60162 [cytoplasm] -> phosphate [endoplasmic reticulum membrane] + 1-phosphatidyl-1D-myo-inositol (1-16:1, 2-16:1) [endoplasmic reticulum membrane]
   Genes: SAC1 [YG23_SCHPO]

101. PI 4-P phosphatase (1-18:0, 2-16:1), ER membrane (No1) (r_3162No1)
   H2O [endoplasmic reticulum membrane] + 1-phosphatidyl-1D-myo-inositol 4-phosphate (1-18:0, 2-16:1) [endoplasmic reticulum membrane] + 2.5253e-05 prot_O60162 [cytoplasm] -> phosphate [endoplasmic reticulum membrane] + 1-phosphatidyl-1D-myo-inositol (1-18:0, 2-16:1) [endoplasmic reticulum membrane]
   Genes: SAC1 [YG23_SCHPO]

102. PI 4-P phosphatase (1-18:1, 2-16:1), ER membrane (No1) (r_3163No1)
   H2O [endoplasmic reticulum membrane] + 1-phosphatidyl-1D-myo-inositol 4-phosphate (1-18:1, 2-16:1) [endoplasmic reticulum membrane] + 2.5253e-05 prot_O60162 [cytoplasm] -> phosphate [endoplasmic reticulum membrane] + 1-phosphatidyl-1D-myo-inositol (1-18:1, 2-16:1) [endoplasmic reticulum membrane]
   Genes: SAC1 [YG23_SCHPO]

103. PI 4-P phosphatase (1-16:0, 2-18:1), ER membrane (No1) (r_3164No1)
   H2O [endoplasmic reticulum membrane] + 1-phosphatidyl-1D-myo-inositol 4-phosphate (1-16:0, 2-18:1) [endoplasmic reticulum membrane] + 2.5253e-05 prot_O60162 [cytoplasm] -> phosphate [endoplasmic reticulum membrane] + 1-phosphatidyl-1D-myo-inositol (1-16:0, 2-18:1) [endoplasmic reticulum membrane]
   Genes: SAC1 [YG23_SCHPO]

104. PI 4-P phosphatase (1-16:1, 2-18:1), ER membrane (No1) (r_3165No1)
   H2O [endoplasmic reticulum membrane] + 1-phosphatidyl-1D-myo-inositol 4-phosphate (1-16:1, 2-18:1) [endoplasmic reticulum membrane] + 2.5253e-05 prot_O60162 [cytoplasm] -> phosphate [endoplasmic reticulum membrane] + 1-phosphatidyl-1D-myo-inositol (1-16:1, 2-18:1) [endoplasmic reticulum membrane]
   Genes: SAC1 [YG23_SCHPO]

105. PI 4-P phosphatase (1-18:0, 2-18:1), ER membrane (No1) (r_3166No1)
   H2O [endoplasmic reticulum membrane] + 1-phosphatidyl-1D-myo-inositol 4-phosphate (1-18:0, 2-18:1) [endoplasmic reticulum membrane] + 2.5253e-05 prot_O60162 [cytoplasm] -> phosphate [endoplasmic reticulum membrane] + 1-phosphatidyl-1D-myo-inositol (1-18:0, 2-18:1) [endoplasmic reticulum membrane]
   Genes: SAC1 [YG23_SCHPO]

106. PI 4-P phosphatase (1-18:1, 2-18:1), ER membrane (No1) (r_3167No1)
   H2O [endoplasmic reticulum membrane] + 1-phosphatidyl-1D-myo-inositol 4-phosphate (1-18:1, 2-18:1) [endoplasmic reticulum membrane] + 2.5253e-05 prot_O60162 [cytoplasm] -> phosphate [endoplasmic reticulum membrane] + 1-phosphatidyl-1D-myo-inositol (1-18:1, 2-18:1) [endoplasmic reticulum membrane]
   Genes: SAC1 [YG23_SCHPO]

107. PI 3,5-P2 phosphatase (1-16:0, 2-16:1), cell envelope (arm) (arm_r_3176)
   H2O + 1-phosphatidyl-1D-myo-inositol 3,5-bisphosphate (1-16:0, 2-16:1) -> pmet_r_3176  (cell envelope)
   Genes: INP52 [SYJ1_SCHPO] or INP53 [YOR109W]

108. PI 3,5-P2 phosphatase (1-16:0, 2-16:1), cell envelope (No1) (r_3176No1)
   2.5253e-05 prot_O43001 [cytoplasm] + pmet_r_3176 [cell envelope] -> 1-phosphatidyl-1D-myo-inositol 3-phosphate (1-16:0, 2-16:1) [cell envelope] + phosphate [cell envelope]
   Genes: INP52 [SYJ1_SCHPO]

109. PI 3-P phosphatase (1-16:0, 2-16:1), cell envelope (arm) (arm_r_3112)
   H2O + 1-phosphatidyl-1D-myo-inositol 3-phosphate (1-16:0, 2-16:1) -> pmet_r_3112  (cell envelope)
   Genes: INP52 [SYJ1_SCHPO] or INP53 [YOR109W]

110. PI 3-P phosphatase (1-16:0, 2-16:1), cell envelope (No1) (r_3112No1)
   pmet_r_3112 [cell envelope] + 2.5253e-05 prot_O43001 [cytoplasm] -> 1-phosphatidyl-1D-myo-inositol (1-16:0, 2-16:1) [cell envelope] + phosphate [cell envelope]
   Genes: INP52 [SYJ1_SCHPO]

111. phosphatidylinositol 4-kinase (1-16:0, 2-16:1), cell envelope (arm) (arm_r_2820)
   ATP + 1-phosphatidyl-1D-myo-inositol (1-16:0, 2-16:1) -> pmet_r_2820  (cell envelope)
   Genes: LSB6 [LSB6_SCHPO] or STT4 [STT4_SCHPO]

112. phosphatidylinositol 4-kinase (1-16:0, 2-16:1), cell envelope (No1) (r_2820No1)
   pmet_r_2820 [cell envelope] + 0.00010028 prot_Q9UT42 [cytoplasm] -> H+ [cell envelope] + ADP [cell envelope] + 1-phosphatidyl-1D-myo-inositol 4-phosphate (1-16:0, 2-16:1) [cell envelope]
   Genes: LSB6 [LSB6_SCHPO]

113. PI 4-P 5-kinase (1-16:0, 2-16:1), cell envelope (No1) (r_2868No1)
   ATP [cell envelope] + 1-phosphatidyl-1D-myo-inositol 4-phosphate (1-16:0, 2-16:1) [cell envelope] + 0.00015525 prot_O13853 [cytoplasm] -> H+ [cell envelope] + ADP [cell envelope] + 1-phosphatidyl-1D-myo-inositol 4,5-bisphosphate (1-16:0, 2-16:1) [cell envelope]
   Genes: MSS4 [ITS3_SCHPO]

114. PI 4,5-P2 phosphatase (1-16:0, 2-16:1), cell envelope (arm) (arm_r_3192)
   1-phosphatidyl-1D-myo-inositol 4,5-bisphosphate (1-16:0, 2-16:1) + H2O -> pmet_r_3192  (cell envelope)
   Genes: INP51 [YIL002C] or INP52 [SYJ1_SCHPO] or INP53 [YOR109W]

115. PI 4,5-P2 phosphatase (1-16:0, 2-16:1), cell envelope (No1) (r_3192No1)
   pmet_r_3192 [cell envelope] + 2.5253e-05 prot_P40559 [cytoplasm] -> 1-phosphatidyl-1D-myo-inositol 4-phosphate (1-16:0, 2-16:1) [cell envelope] + phosphate [cell envelope]
   Genes: INP51 [YIL002C]

116. PI 4-P phosphatase (1-16:0, 2-16:1), cell envelope (arm) (arm_r_3144)
   1-phosphatidyl-1D-myo-inositol 4-phosphate (1-16:0, 2-16:1) + H2O -> pmet_r_3144  (cell envelope)
   Genes: INP52 [SYJ1_SCHPO] or INP53 [YOR109W]

117. PI 4-P phosphatase (1-16:0, 2-16:1), cell envelope (No1) (r_3144No1)
   2.5253e-05 prot_O43001 [cytoplasm] + pmet_r_3144 [cell envelope] -> 1-phosphatidyl-1D-myo-inositol (1-16:0, 2-16:1) [cell envelope] + phosphate [cell envelope]
   Genes: INP52 [SYJ1_SCHPO]

118. PI 4-P phosphatase (1-16:0, 2-16:1), cell envelope (No2) (r_3144No2)
   2.5253e-05 prot_Q12271 [cytoplasm] + pmet_r_3144 [cell envelope] -> 1-phosphatidyl-1D-myo-inositol (1-16:0, 2-16:1) [cell envelope] + phosphate [cell envelope]
   Genes: INP53 [YOR109W]

119. PI 4,5-P2 phosphatase (1-16:0, 2-16:1), cell envelope (No2) (r_3192No2)
   2.5253e-05 prot_O43001 [cytoplasm] + pmet_r_3192 [cell envelope] -> 1-phosphatidyl-1D-myo-inositol 4-phosphate (1-16:0, 2-16:1) [cell envelope] + phosphate [cell envelope]
   Genes: INP52 [SYJ1_SCHPO]

120. PI 4,5-P2 phosphatase (1-16:0, 2-16:1), cell envelope (No3) (r_3192No3)
   2.5253e-05 prot_Q12271 [cytoplasm] + pmet_r_3192 [cell envelope] -> 1-phosphatidyl-1D-myo-inositol 4-phosphate (1-16:0, 2-16:1) [cell envelope] + phosphate [cell envelope]
   Genes: INP53 [YOR109W]

121. phosphatidylinositol 4-kinase (1-16:0, 2-16:1), cell envelope (No2) (r_2820No2)
   pmet_r_2820 [cell envelope] + 0.00010028 prot_Q9USR3 [cytoplasm] -> H+ [cell envelope] + ADP [cell envelope] + 1-phosphatidyl-1D-myo-inositol 4-phosphate (1-16:0, 2-16:1) [cell envelope]
   Genes: STT4 [STT4_SCHPO]

122. PI 3-P phosphatase (1-16:0, 2-16:1), cell envelope (No2) (r_3112No2)
   pmet_r_3112 [cell envelope] + 2.5253e-05 prot_Q12271 [cytoplasm] -> 1-phosphatidyl-1D-myo-inositol (1-16:0, 2-16:1) [cell envelope] + phosphate [cell envelope]
   Genes: INP53 [YOR109W]

123. PI 3,5-P2 phosphatase (1-16:0, 2-16:1), cell envelope (No2) (r_3176No2)
   2.5253e-05 prot_Q12271 [cytoplasm] + pmet_r_3176 [cell envelope] -> 1-phosphatidyl-1D-myo-inositol 3-phosphate (1-16:0, 2-16:1) [cell envelope] + phosphate [cell envelope]
   Genes: INP53 [YOR109W]

124. PI 3,5-P2 phosphatase (1-16:1, 2-16:1), cell envelope (arm) (arm_r_3177)
   H2O + 1-phosphatidyl-1D-myo-inositol 3,5-bisphosphate (1-16:1, 2-16:1) -> pmet_r_3177  (cell envelope)
   Genes: INP52 [SYJ1_SCHPO] or INP53 [YOR109W]

125. PI 3,5-P2 phosphatase (1-16:1, 2-16:1), cell envelope (No1) (r_3177No1)
   2.5253e-05 prot_O43001 [cytoplasm] + pmet_r_3177 [cell envelope] -> phosphate [cell envelope] + 1-phosphatidyl-1D-myo-inositol 3-phosphate (1-16:1, 2-16:1) [cell envelope]
   Genes: INP52 [SYJ1_SCHPO]

126. PI 3-P phosphatase (1-16:1, 2-16:1), cell envelope (arm) (arm_r_3113)
   H2O + 1-phosphatidyl-1D-myo-inositol 3-phosphate (1-16:1, 2-16:1) -> pmet_r_3113  (cell envelope)
   Genes: INP52 [SYJ1_SCHPO] or INP53 [YOR109W]

127. PI 3-P phosphatase (1-16:1, 2-16:1), cell envelope (No1) (r_3113No1)
   2.5253e-05 prot_O43001 [cytoplasm] + pmet_r_3113 [cell envelope] -> 1-phosphatidyl-1D-myo-inositol (1-16:1, 2-16:1) [cell envelope] + phosphate [cell envelope]
   Genes: INP52 [SYJ1_SCHPO]

128. phosphatidylinositol 4-kinase (1-16:1, 2-16:1), cell envelope (arm) (arm_r_2821)
   ATP + 1-phosphatidyl-1D-myo-inositol (1-16:1, 2-16:1) -> pmet_r_2821  (cell envelope)
   Genes: LSB6 [LSB6_SCHPO] or STT4 [STT4_SCHPO]

129. phosphatidylinositol 4-kinase (1-16:1, 2-16:1), cell envelope (No1) (r_2821No1)
   0.00010028 prot_Q9UT42 [cytoplasm] + pmet_r_2821 [cell envelope] -> H+ [cell envelope] + ADP [cell envelope] + 1-phosphatidyl-1D-myo-inositol 4-phosphate (1-16:1, 2-16:1) [cell envelope]
   Genes: LSB6 [LSB6_SCHPO]

130. PI 4-P 5-kinase (1-16:1, 2-16:1), cell envelope (No1) (r_2869No1)
   ATP [cell envelope] + 1-phosphatidyl-1D-myo-inositol 4-phosphate (1-16:1, 2-16:1) [cell envelope] + 0.00015525 prot_O13853 [cytoplasm] -> H+ [cell envelope] + ADP [cell envelope] + 1-phosphatidyl-1D-myo-inositol 4,5-bisphosphate (1-16:1, 2-16:1) [cell envelope]
   Genes: MSS4 [ITS3_SCHPO]

131. PI 4,5-P2 phosphatase (1-16:1, 2-16:1), cell envelope (arm) (arm_r_3193)
   1-phosphatidyl-1D-myo-inositol 4,5-bisphosphate (1-16:1, 2-16:1) + H2O -> pmet_r_3193  (cell envelope)
   Genes: INP51 [YIL002C] or INP52 [SYJ1_SCHPO] or INP53 [YOR109W]

132. PI 4,5-P2 phosphatase (1-16:1, 2-16:1), cell envelope (No1) (r_3193No1)
   2.5253e-05 prot_P40559 [cytoplasm] + pmet_r_3193 [cell envelope] -> 1-phosphatidyl-1D-myo-inositol 4-phosphate (1-16:1, 2-16:1) [cell envelope] + phosphate [cell envelope]
   Genes: INP51 [YIL002C]

133. PI 4-P phosphatase (1-16:1, 2-16:1), cell envelope (arm) (arm_r_3145)
   1-phosphatidyl-1D-myo-inositol 4-phosphate (1-16:1, 2-16:1) + H2O -> pmet_r_3145  (cell envelope)
   Genes: INP52 [SYJ1_SCHPO] or INP53 [YOR109W]

134. PI 4-P phosphatase (1-16:1, 2-16:1), cell envelope (No1) (r_3145No1)
   2.5253e-05 prot_O43001 [cytoplasm] + pmet_r_3145 [cell envelope] -> 1-phosphatidyl-1D-myo-inositol (1-16:1, 2-16:1) [cell envelope] + phosphate [cell envelope]
   Genes: INP52 [SYJ1_SCHPO]

135. PI 4-P phosphatase (1-16:1, 2-16:1), cell envelope (No2) (r_3145No2)
   2.5253e-05 prot_Q12271 [cytoplasm] + pmet_r_3145 [cell envelope] -> 1-phosphatidyl-1D-myo-inositol (1-16:1, 2-16:1) [cell envelope] + phosphate [cell envelope]
   Genes: INP53 [YOR109W]

136. PI 4,5-P2 phosphatase (1-16:1, 2-16:1), cell envelope (No2) (r_3193No2)
   2.5253e-05 prot_O43001 [cytoplasm] + pmet_r_3193 [cell envelope] -> 1-phosphatidyl-1D-myo-inositol 4-phosphate (1-16:1, 2-16:1) [cell envelope] + phosphate [cell envelope]
   Genes: INP52 [SYJ1_SCHPO]

137. PI 4,5-P2 phosphatase (1-16:1, 2-16:1), cell envelope (No3) (r_3193No3)
   2.5253e-05 prot_Q12271 [cytoplasm] + pmet_r_3193 [cell envelope] -> 1-phosphatidyl-1D-myo-inositol 4-phosphate (1-16:1, 2-16:1) [cell envelope] + phosphate [cell envelope]
   Genes: INP53 [YOR109W]

138. phosphatidylinositol 4-kinase (1-16:1, 2-16:1), cell envelope (No2) (r_2821No2)
   0.00010028 prot_Q9USR3 [cytoplasm] + pmet_r_2821 [cell envelope] -> H+ [cell envelope] + ADP [cell envelope] + 1-phosphatidyl-1D-myo-inositol 4-phosphate (1-16:1, 2-16:1) [cell envelope]
   Genes: STT4 [STT4_SCHPO]

139. PI 3-P phosphatase (1-16:1, 2-16:1), cell envelope (No2) (r_3113No2)
   2.5253e-05 prot_Q12271 [cytoplasm] + pmet_r_3113 [cell envelope] -> 1-phosphatidyl-1D-myo-inositol (1-16:1, 2-16:1) [cell envelope] + phosphate [cell envelope]
   Genes: INP53 [YOR109W]

140. PI 3,5-P2 phosphatase (1-16:1, 2-16:1), cell envelope (No2) (r_3177No2)
   2.5253e-05 prot_Q12271 [cytoplasm] + pmet_r_3177 [cell envelope] -> phosphate [cell envelope] + 1-phosphatidyl-1D-myo-inositol 3-phosphate (1-16:1, 2-16:1) [cell envelope]
   Genes: INP53 [YOR109W]

141. PI 3,5-P2 phosphatase (1-18:0, 2-16:1), cell envelope (arm) (arm_r_3178)
   H2O + 1-phosphatidyl-1D-myo-inositol 3,5-bisphosphate (1-18:0, 2-16:1) -> pmet_r_3178  (cell envelope)
   Genes: INP52 [SYJ1_SCHPO] or INP53 [YOR109W]

142. PI 3,5-P2 phosphatase (1-18:0, 2-16:1), cell envelope (No1) (r_3178No1)
   2.5253e-05 prot_O43001 [cytoplasm] + pmet_r_3178 [cell envelope] -> phosphate [cell envelope] + 1-phosphatidyl-1D-myo-inositol 3-phosphate (1-18:0, 2-16:1) [cell envelope]
   Genes: INP52 [SYJ1_SCHPO]

143. PI 3-P phosphatase (1-18:0, 2-16:1), cell envelope (arm) (arm_r_3114)
   H2O + 1-phosphatidyl-1D-myo-inositol 3-phosphate (1-18:0, 2-16:1) -> pmet_r_3114  (cell envelope)
   Genes: INP52 [SYJ1_SCHPO] or INP53 [YOR109W]

144. PI 3-P phosphatase (1-18:0, 2-16:1), cell envelope (No1) (r_3114No1)
   2.5253e-05 prot_O43001 [cytoplasm] + pmet_r_3114 [cell envelope] -> 1-phosphatidyl-1D-myo-inositol (1-18:0, 2-16:1) [cell envelope] + phosphate [cell envelope]
   Genes: INP52 [SYJ1_SCHPO]

145. phosphatidylinositol 4-kinase (1-18:0, 2-16:1), cell envelope (arm) (arm_r_2822)
   ATP + 1-phosphatidyl-1D-myo-inositol (1-18:0, 2-16:1) -> pmet_r_2822  (cell envelope)
   Genes: LSB6 [LSB6_SCHPO] or STT4 [STT4_SCHPO]

146. phosphatidylinositol 4-kinase (1-18:0, 2-16:1), cell envelope (No1) (r_2822No1)
   0.00010028 prot_Q9UT42 [cytoplasm] + pmet_r_2822 [cell envelope] -> H+ [cell envelope] + ADP [cell envelope] + 1-phosphatidyl-1D-myo-inositol 4-phosphate (1-18:0, 2-16:1) [cell envelope]
   Genes: LSB6 [LSB6_SCHPO]

147. PI 4-P 5-kinase (1-18:0, 2-16:1), cell envelope (No1) (r_2870No1)
   ATP [cell envelope] + 1-phosphatidyl-1D-myo-inositol 4-phosphate (1-18:0, 2-16:1) [cell envelope] + 0.00015525 prot_O13853 [cytoplasm] -> H+ [cell envelope] + ADP [cell envelope] + 1-phosphatidyl-1D-myo-inositol 4,5-bisphosphate (1-18:0, 2-16:1) [cell envelope]
   Genes: MSS4 [ITS3_SCHPO]

148. PI 4,5-P2 phosphatase (1-18:0, 2-16:1), cell envelope (arm) (arm_r_3194)
   1-phosphatidyl-1D-myo-inositol 4,5-bisphosphate (1-18:0, 2-16:1) + H2O -> pmet_r_3194  (cell envelope)
   Genes: INP51 [YIL002C] or INP52 [SYJ1_SCHPO] or INP53 [YOR109W]

149. PI 4,5-P2 phosphatase (1-18:0, 2-16:1), cell envelope (No1) (r_3194No1)
   2.5253e-05 prot_P40559 [cytoplasm] + pmet_r_3194 [cell envelope] -> 1-phosphatidyl-1D-myo-inositol 4-phosphate (1-18:0, 2-16:1) [cell envelope] + phosphate [cell envelope]
   Genes: INP51 [YIL002C]

150. PI 4-P phosphatase (1-18:0, 2-16:1), cell envelope (arm) (arm_r_3146)
   1-phosphatidyl-1D-myo-inositol 4-phosphate (1-18:0, 2-16:1) + H2O -> pmet_r_3146  (cell envelope)
   Genes: INP52 [SYJ1_SCHPO] or INP53 [YOR109W]

151. PI 4-P phosphatase (1-18:0, 2-16:1), cell envelope (No1) (r_3146No1)
   2.5253e-05 prot_O43001 [cytoplasm] + pmet_r_3146 [cell envelope] -> 1-phosphatidyl-1D-myo-inositol (1-18:0, 2-16:1) [cell envelope] + phosphate [cell envelope]
   Genes: INP52 [SYJ1_SCHPO]

152. PI 4-P phosphatase (1-18:0, 2-16:1), cell envelope (No2) (r_3146No2)
   2.5253e-05 prot_Q12271 [cytoplasm] + pmet_r_3146 [cell envelope] -> 1-phosphatidyl-1D-myo-inositol (1-18:0, 2-16:1) [cell envelope] + phosphate [cell envelope]
   Genes: INP53 [YOR109W]

153. PI 4,5-P2 phosphatase (1-18:0, 2-16:1), cell envelope (No2) (r_3194No2)
   2.5253e-05 prot_O43001 [cytoplasm] + pmet_r_3194 [cell envelope] -> 1-phosphatidyl-1D-myo-inositol 4-phosphate (1-18:0, 2-16:1) [cell envelope] + phosphate [cell envelope]
   Genes: INP52 [SYJ1_SCHPO]

154. PI 4,5-P2 phosphatase (1-18:0, 2-16:1), cell envelope (No3) (r_3194No3)
   2.5253e-05 prot_Q12271 [cytoplasm] + pmet_r_3194 [cell envelope] -> 1-phosphatidyl-1D-myo-inositol 4-phosphate (1-18:0, 2-16:1) [cell envelope] + phosphate [cell envelope]
   Genes: INP53 [YOR109W]

155. phosphatidylinositol 4-kinase (1-18:0, 2-16:1), cell envelope (No2) (r_2822No2)
   0.00010028 prot_Q9USR3 [cytoplasm] + pmet_r_2822 [cell envelope] -> H+ [cell envelope] + ADP [cell envelope] + 1-phosphatidyl-1D-myo-inositol 4-phosphate (1-18:0, 2-16:1) [cell envelope]
   Genes: STT4 [STT4_SCHPO]

156. PI 3-P phosphatase (1-18:0, 2-16:1), cell envelope (No2) (r_3114No2)
   2.5253e-05 prot_Q12271 [cytoplasm] + pmet_r_3114 [cell envelope] -> 1-phosphatidyl-1D-myo-inositol (1-18:0, 2-16:1) [cell envelope] + phosphate [cell envelope]
   Genes: INP53 [YOR109W]

157. PI 3,5-P2 phosphatase (1-18:0, 2-16:1), cell envelope (No2) (r_3178No2)
   2.5253e-05 prot_Q12271 [cytoplasm] + pmet_r_3178 [cell envelope] -> phosphate [cell envelope] + 1-phosphatidyl-1D-myo-inositol 3-phosphate (1-18:0, 2-16:1) [cell envelope]
   Genes: INP53 [YOR109W]

158. PI 3,5-P2 phosphatase (1-18:1, 2-16:1), cell envelope (arm) (arm_r_3179)
   H2O + 1-phosphatidyl-1D-myo-inositol 3,5-bisphosphate (1-18:1, 2-16:1) -> pmet_r_3179  (cell envelope)
   Genes: INP52 [SYJ1_SCHPO] or INP53 [YOR109W]

159. PI 3,5-P2 phosphatase (1-18:1, 2-16:1), cell envelope (No1) (r_3179No1)
   2.5253e-05 prot_O43001 [cytoplasm] + pmet_r_3179 [cell envelope] -> phosphate [cell envelope] + 1-phosphatidyl-1D-myo-inositol 3-phosphate (1-18:1, 2-16:1) [cell envelope]
   Genes: INP52 [SYJ1_SCHPO]

160. PI 3-P phosphatase (1-18:1, 2-16:1), cell envelope (arm) (arm_r_3115)
   H2O + 1-phosphatidyl-1D-myo-inositol 3-phosphate (1-18:1, 2-16:1) -> pmet_r_3115  (cell envelope)
   Genes: INP52 [SYJ1_SCHPO] or INP53 [YOR109W]

161. PI 3-P phosphatase (1-18:1, 2-16:1), cell envelope (No1) (r_3115No1)
   2.5253e-05 prot_O43001 [cytoplasm] + pmet_r_3115 [cell envelope] -> 1-phosphatidyl-1D-myo-inositol (1-18:1, 2-16:1) [cell envelope] + phosphate [cell envelope]
   Genes: INP52 [SYJ1_SCHPO]

162. phosphatidylinositol 4-kinase (1-18:1, 2-16:1), cell envelope (arm) (arm_r_2823)
   ATP + 1-phosphatidyl-1D-myo-inositol (1-18:1, 2-16:1) -> pmet_r_2823  (cell envelope)
   Genes: LSB6 [LSB6_SCHPO] or STT4 [STT4_SCHPO]

163. phosphatidylinositol 4-kinase (1-18:1, 2-16:1), cell envelope (No1) (r_2823No1)
   0.00010028 prot_Q9UT42 [cytoplasm] + pmet_r_2823 [cell envelope] -> H+ [cell envelope] + ADP [cell envelope] + 1-phosphatidyl-1D-myo-inositol 4-phosphate (1-18:1, 2-16:1) [cell envelope]
   Genes: LSB6 [LSB6_SCHPO]

164. PI 4-P 5-kinase (1-18:1, 2-16:1), cell envelope (No1) (r_2871No1)
   ATP [cell envelope] + 1-phosphatidyl-1D-myo-inositol 4-phosphate (1-18:1, 2-16:1) [cell envelope] + 0.00015525 prot_O13853 [cytoplasm] -> H+ [cell envelope] + ADP [cell envelope] + 1-phosphatidyl-1D-myo-inositol 4,5-bisphosphate (1-18:1, 2-16:1) [cell envelope]
   Genes: MSS4 [ITS3_SCHPO]

165. PI 4,5-P2 phosphatase (1-18:1, 2-16:1), cell envelope (arm) (arm_r_3195)
   1-phosphatidyl-1D-myo-inositol 4,5-bisphosphate (1-18:1, 2-16:1) + H2O -> pmet_r_3195  (cell envelope)
   Genes: INP51 [YIL002C] or INP52 [SYJ1_SCHPO] or INP53 [YOR109W]

166. PI 4,5-P2 phosphatase (1-18:1, 2-16:1), cell envelope (No1) (r_3195No1)
   2.5253e-05 prot_P40559 [cytoplasm] + pmet_r_3195 [cell envelope] -> 1-phosphatidyl-1D-myo-inositol 4-phosphate (1-18:1, 2-16:1) [cell envelope] + phosphate [cell envelope]
   Genes: INP51 [YIL002C]

167. PI 4-P phosphatase (1-18:1, 2-16:1), cell envelope (arm) (arm_r_3147)
   1-phosphatidyl-1D-myo-inositol 4-phosphate (1-18:1, 2-16:1) + H2O -> pmet_r_3147  (cell envelope)
   Genes: INP52 [SYJ1_SCHPO] or INP53 [YOR109W]

168. PI 4-P phosphatase (1-18:1, 2-16:1), cell envelope (No1) (r_3147No1)
   2.5253e-05 prot_O43001 [cytoplasm] + pmet_r_3147 [cell envelope] -> 1-phosphatidyl-1D-myo-inositol (1-18:1, 2-16:1) [cell envelope] + phosphate [cell envelope]
   Genes: INP52 [SYJ1_SCHPO]

169. PI 4-P phosphatase (1-18:1, 2-16:1), cell envelope (No2) (r_3147No2)
   2.5253e-05 prot_Q12271 [cytoplasm] + pmet_r_3147 [cell envelope] -> 1-phosphatidyl-1D-myo-inositol (1-18:1, 2-16:1) [cell envelope] + phosphate [cell envelope]
   Genes: INP53 [YOR109W]

170. PI 4,5-P2 phosphatase (1-18:1, 2-16:1), cell envelope (No2) (r_3195No2)
   2.5253e-05 prot_O43001 [cytoplasm] + pmet_r_3195 [cell envelope] -> 1-phosphatidyl-1D-myo-inositol 4-phosphate (1-18:1, 2-16:1) [cell envelope] + phosphate [cell envelope]
   Genes: INP52 [SYJ1_SCHPO]

171. PI 4,5-P2 phosphatase (1-18:1, 2-16:1), cell envelope (No3) (r_3195No3)
   2.5253e-05 prot_Q12271 [cytoplasm] + pmet_r_3195 [cell envelope] -> 1-phosphatidyl-1D-myo-inositol 4-phosphate (1-18:1, 2-16:1) [cell envelope] + phosphate [cell envelope]
   Genes: INP53 [YOR109W]

172. phosphatidylinositol 4-kinase (1-18:1, 2-16:1), cell envelope (No2) (r_2823No2)
   0.00010028 prot_Q9USR3 [cytoplasm] + pmet_r_2823 [cell envelope] -> H+ [cell envelope] + ADP [cell envelope] + 1-phosphatidyl-1D-myo-inositol 4-phosphate (1-18:1, 2-16:1) [cell envelope]
   Genes: STT4 [STT4_SCHPO]

173. PI 3-P phosphatase (1-18:1, 2-16:1), cell envelope (No2) (r_3115No2)
   2.5253e-05 prot_Q12271 [cytoplasm] + pmet_r_3115 [cell envelope] -> 1-phosphatidyl-1D-myo-inositol (1-18:1, 2-16:1) [cell envelope] + phosphate [cell envelope]
   Genes: INP53 [YOR109W]

174. PI 3,5-P2 phosphatase (1-18:1, 2-16:1), cell envelope (No2) (r_3179No2)
   2.5253e-05 prot_Q12271 [cytoplasm] + pmet_r_3179 [cell envelope] -> phosphate [cell envelope] + 1-phosphatidyl-1D-myo-inositol 3-phosphate (1-18:1, 2-16:1) [cell envelope]
   Genes: INP53 [YOR109W]

175. PI 3,5-P2 phosphatase (1-16:0, 2-18:1), cell envelope (arm) (arm_r_3180)
   H2O + 1-phosphatidyl-1D-myo-inositol 3,5-bisphosphate (1-16:0, 2-18:1) -> pmet_r_3180  (cell envelope)
   Genes: INP52 [SYJ1_SCHPO] or INP53 [YOR109W]

176. PI 3,5-P2 phosphatase (1-16:0, 2-18:1), cell envelope (No1) (r_3180No1)
   2.5253e-05 prot_O43001 [cytoplasm] + pmet_r_3180 [cell envelope] -> phosphate [cell envelope] + 1-phosphatidyl-1D-myo-inositol 3-phosphate (1-16:0, 2-18:1) [cell envelope]
   Genes: INP52 [SYJ1_SCHPO]

177. PI 3-P phosphatase (1-16:0, 2-18:1), cell envelope (arm) (arm_r_3116)
   H2O + 1-phosphatidyl-1D-myo-inositol 3-phosphate (1-16:0, 2-18:1) -> pmet_r_3116  (cell envelope)
   Genes: INP52 [SYJ1_SCHPO] or INP53 [YOR109W]

178. PI 3-P phosphatase (1-16:0, 2-18:1), cell envelope (No1) (r_3116No1)
   2.5253e-05 prot_O43001 [cytoplasm] + pmet_r_3116 [cell envelope] -> 1-phosphatidyl-1D-myo-inositol (1-16:0, 2-18:1) [cell envelope] + phosphate [cell envelope]
   Genes: INP52 [SYJ1_SCHPO]

179. phosphatidylinositol 4-kinase (1-16:0, 2-18:1), cell envelope (arm) (arm_r_2824)
   ATP + 1-phosphatidyl-1D-myo-inositol (1-16:0, 2-18:1) -> pmet_r_2824  (cell envelope)
   Genes: LSB6 [LSB6_SCHPO] or STT4 [STT4_SCHPO]